A KEGG organism pathway
Organism: Emydura macquarii macquarii (eastern short-necked turtle) (Eukaryotes > Animals > Reptiles > Testudines)
Projected from a reference pathway through KEGG orthologs, so not all of it need apply to this organism.
Only part of this genome's gene assignments is listed here.

## Reactions
  2-Oxo-3-hydroxy-4-phosphobutanoate <=> O-Phospho-4-hydroxy-L-threonine. O-Phospho-4-hydroxy-L-threonine + 2-Oxoglutarate <=> 2-Oxo-3-hydroxy-4-phosphobutanoate + L-Glutamate (R05085, EC 2.6.1.52). Catalysed by phosphoserine aminotransferase: PSAT1 (137166852).
  Pyridoxine phosphate => Pyridoxal phosphate. Pyridoxine phosphate + Oxygen <=> Hydrogen peroxide + Pyridoxal phosphate (R00278, EC 1.4.3.5). Catalysed by pyridoxamine 5'-phosphate oxidase: PNPO (137148400).
  Pyridoxal phosphate => Pyridoxal. Pyridoxal phosphate + H2O <=> Pyridoxal + Orthophosphate (R00173, EC 3.1.3.74). Catalysed by pyridoxal phosphate phosphatase PHOSPHO2: PHOSPHO2 (137153670).
  Pyridoxine <=> Pyridoxal. Pyridoxine + Oxygen <=> Pyridoxal + Hydrogen peroxide (R01711, EC 1.4.3.5). Catalysed by pyridoxamine 5'-phosphate oxidase: PNPO.
  Pyridoxine phosphate => Pyridoxine. Pyridoxine + Orthophosphate <=> Pyridoxine phosphate + H2O (R01911, EC 3.1.3.74). Catalysed by pyridoxal phosphate phosphatase PHOSPHO2: PHOSPHO2.
  Pyridoxamine phosphate => Pyridoxal phosphate. Pyridoxamine phosphate + H2O + Oxygen <=> Pyridoxal phosphate + Ammonia + Hydrogen peroxide (R00277, EC 1.4.3.5). Catalysed by pyridoxamine 5'-phosphate oxidase: PNPO.
  Pyridoxamine <=> Pyridoxal. Pyridoxamine + H2O + Oxygen <=> Pyridoxal + Ammonia + Hydrogen peroxide (R01710, EC 1.4.3.5). Catalysed by pyridoxamine 5'-phosphate oxidase: PNPO.
  Pyridoxamine phosphate => Pyridoxamine. Pyridoxamine + Orthophosphate <=> Pyridoxamine phosphate + H2O (R02494, EC 3.1.3.74). Catalysed by pyridoxal phosphate phosphatase PHOSPHO2: PHOSPHO2.

This pathway is Vitamin B6 metabolism - Emydura macquarii macquarii (eastern short-necked turtle).
KEGG pathway emq00750
Class: Metabolism > Metabolism of cofactors and vitamins
